A KEGG organism pathway
Organism: Lolium rigidum (rigid ryegrass) (Eukaryotes > Plants > Monocots > Grass family)
Projected from a reference pathway through KEGG orthologs, so not all of it need apply to this organism.

Reactions:
Crotonoyl-CoA => (S)-3-Hydroxybutanoyl-CoA. (S)-3-Hydroxybutanoyl-CoA <=> Crotonoyl-CoA + H2O (R03026, EC 4.2.1.17). Catalysed by enoyl-CoA hydratase: 124681296, 124698236, 124702337, 124702340.
Acetoacetyl-CoA => Acetyl-CoA. 2 Acetyl-CoA <=> CoA + Acetoacetyl-CoA (R00238, EC 2.3.1.9). Catalysed by acetyl-CoA C-acetyltransferase: 124652828, 124661093, 124661114, 124674268, 124674765.
L-Lysine => N6-(L-1,3-Dicarboxypropyl)-L-lysine. N6-(L-1,3-Dicarboxypropyl)-L-lysine + NADP+ + H2O <=> L-Lysine + 2-Oxoglutarate + NADPH + H+ (R00716, EC 1.5.1.8). Catalysed by alpha-aminoadipic semialdehyde synthase: 124693311.
N6-(L-1,3-Dicarboxypropyl)-L-lysine <=> L-2-Aminoadipate 6-semialdehyde. N6-(L-1,3-Dicarboxypropyl)-L-lysine + NAD+ + H2O <=> L-Glutamate + L-2-Aminoadipate 6-semialdehyde + NADH + H+ (R02313, EC 1.5.1.9). Catalysed by alpha-aminoadipic semialdehyde synthase: 124693311.
L-2-Aminoadipate 6-semialdehyde => L-2-Aminoadipate. L-2-Aminoadipate 6-semialdehyde + NAD+ + H2O <=> L-2-Aminoadipate + NADH + H+ (R03102, EC 1.2.1.31). Catalysed by aldehyde dehydrogenase family 7 member A1: 124652846, 124657737.
L-2-Aminoadipate 6-semialdehyde => L-2-Aminoadipate. L-2-Aminoadipate 6-semialdehyde + NADP+ + H2O <=> L-2-Aminoadipate + NADPH + H+ (R03103, EC 1.2.1.31). Catalysed by aldehyde dehydrogenase family 7 member A1: 124652846, 124657737.
[Dihydrolipoyllysine-residue succinyltransferase] S-glutaryldihydrolipoyllysine => Glutaryl-CoA. Glutaryl-CoA + Enzyme N6-(dihydrolipoyl)lysine <=> CoA + [Dihydrolipoyllysine-residue succinyltransferase] S-glutaryldihydrolipoyllysine (R02571, EC 2.3.1.61). Catalysed by 2-oxoglutarate dehydrogenase E2 component (dihydrolipoamide succinyltransferase): 124674169, 124674725, 124703422, 124703713.
Enzyme N6-(dihydrolipoyl)lysine => Enzyme N6-(lipoyl)lysine. Enzyme N6-(dihydrolipoyl)lysine + NAD+ <=> Enzyme N6-(lipoyl)lysine + NADH + H+ (R07618, EC 1.8.1.4). Catalysed by dihydrolipoyl dehydrogenase: 124646611, 124660301, 124662671, 124662672, 124706791, 124707935.
L-Pipecolate => (S)-2,3,4,5-Tetrahydropyridine-2-carboxylate. L-Pipecolate + Oxygen <=> (S)-2,3,4,5-Tetrahydropyridine-2-carboxylate + Hydrogen peroxide (R02204, EC 1.5.3.7). Catalysed by sarcosine oxidase / L-pipecolate oxidase: 124647840.
Protein lysine => Protein N6-methyl-L-lysine. Protein lysine + S-Adenosyl-L-methionine <=> Protein N6-methyl-L-lysine + S-Adenosyl-L-homocysteine (R03875, EC 2.1.1.354, 2.1.1.355, 2.1.1.356, 2.1.1.357, 2.1.1.368). Catalysed by [histone H3]-lysine9 N-trimethyltransferase EHMT: 124650974, 124656746; [histone H3]-lysine4/36 N-trimethyltransferase SMYD: 124703996; [histone H3]-lysine27 N-trimethyltransferase EZH2: 124702220; [histone H3]-lysine36 N-dimethyltransferase SETMAR: 124662849; [histone H3]-lysine9 N-dimethyltransferase: 124706768.
Protein N6-methyl-L-lysine => Protein N6,N6-dimethyl-L-lysine. S-Adenosyl-L-methionine + Protein N6-methyl-L-lysine <=> S-Adenosyl-L-homocysteine + Protein N6,N6-dimethyl-L-lysine (R04866, EC 2.1.1.354, 2.1.1.355, 2.1.1.356, 2.1.1.357, 2.1.1.368). Catalysed by [histone H3]-lysine9 N-trimethyltransferase EHMT: 124650974, 124656746; [histone H3]-lysine4/36 N-trimethyltransferase SMYD: 124703996; [histone H3]-lysine27 N-trimethyltransferase EZH2: 124702220; [histone H3]-lysine36 N-dimethyltransferase SETMAR: 124662849; [histone H3]-lysine9 N-dimethyltransferase: 124706768.
Protein N6,N6-dimethyl-L-lysine => Protein N6,N6,N6-trimethyl-L-lysine. S-Adenosyl-L-methionine + Protein N6,N6-dimethyl-L-lysine <=> S-Adenosyl-L-homocysteine + Protein N6,N6,N6-trimethyl-L-lysine (R04867, EC 2.1.1.354, 2.1.1.355, 2.1.1.356). Catalysed by [histone H3]-lysine9 N-trimethyltransferase EHMT: 124650974, 124656746; [histone H3]-lysine4/36 N-trimethyltransferase SMYD: 124703996; [histone H3]-lysine27 N-trimethyltransferase EZH2: 124702220.
4-Trimethylammoniobutanal => 4-Trimethylammoniobutanoate. 4-Trimethylammoniobutanal + NAD+ + H2O <=> 4-Trimethylammoniobutanoate + NADH + H+ (R03283, EC 1.2.1.3). Catalysed by aldehyde dehydrogenase (NAD+): 124651603, 124652385, 124676766, 124676847, 124685338, 124687486, 124687521, 124688244, 124692476, 124707393; aldehyde dehydrogenase family 7 member A1: 124652846, 124657737.

This pathway is Lysine degradation - Lolium rigidum (rigid ryegrass).
KEGG pathway lrd00310
Class: Metabolism > Amino acid metabolism
